Peptidoglycan biosynthesis I

Organism: Pinus taeda
Source: Plant Reactome R-PTA-1119436

Inferred computationally, by protein orthology, from the curated rice pathway; names of forms and residue numbers follow that pathway's proteins.

Part of: Carbohydrate metabolism

Steps, following the curated links (steps without a link are placed after those that make their inputs):

Reaction 1: UDP-N-acetylmuramoylalanine--D-glutamate ligase
UDP-N-acetylmuramoyl-L-alanine + D-Glu + ATP → UDP-N-acetylmuramoyl-L-alanyl-D-glutamate + Pi + ADP
Compartment: cytosol
Enzyme or catalyst: Homologues of Mur ligase family protein (LOC_OS10G40130.1), UDP-N-acetylmuramoylalanine-D-glutamate ligase activity (EC 6.3.2.9)
Where:
  D-Glu = D-glutamic acid
  UDP-N-acetylmuramoyl-L-alanyl-D-glutamate = UDP-N-acetylmuramoyl-L-alanyl-D-glutamic acid
  Homologues of Mur ligase family protein (LOC_OS10G40130.1) = any of PITA_000013849-RA, PITA_000041561-RA
Next: step 2

Reaction 2: UDP-N-acetylmuramoylalanyl-D-glutamate--2,6-diaminopimelate ligase
UDP-N-acetylmuramoyl-L-alanyl-D-glutamate + meso-diaminopimelate + ATP → UDP-N-acetylmuramoyl-L-alanyl-D-glutamyl-meso-2,6-diaminoheptanedioate + Pi + ADP
Compartment: cytosol
Enzyme or catalyst: Homologues of Mur ligase family protein (LOC_OS10G40130.1), UDP-N-acetylmuramoylalanine-D-glutamate ligase activity (EC 6.3.2.9)
Where:
  meso-diaminopimelate = meso-2,6-diaminopimelic acid
  UDP-N-acetylmuramoyl-L-alanyl-D-glutamyl-meso-2,6-diaminoheptanedioate = UDP-N-acetylmuramoyl-L-alanyl-D-gamma-glutamyl-meso-2,6-diaminoheptanedioic acid
Next: step 3

Reaction 3: UDP-N-acetylmuramoylalanyl-D-glutamyl-2,6-diaminopimelate--D-alanyl- D-alanine ligase
UDP-N-acetylmuramoyl-L-alanyl-D-glutamyl-meso-2,6-diaminoheptanedioate [cytosol] + D-alanyl-D-alanine [cytoplasm] + ATP [cytosol] → a UDP-N-acetylmuramoyl-pentapeptide [cytosol] + Pi [cytosol] + ADP [cytosol]
Enzyme or catalyst: Homologues of Mur ligase family protein (LOC_OS10G40130.1) [cytosol], UDP-N-acetylmuramoylalanine-D-glutamate ligase activity (EC 6.3.2.9)

Reaction 4: UDP-N-acetylglucosamine 1-carboxyvinyltransferase
UDP-GlcNAc + PEP → UDP-GlcNAc-enolpyruvate + Pi
Compartment: cytosol
Enzyme or catalyst: UDP-N-acetylglucosamine 1-carboxyvinyltransferase., UDP-N-acetylglucosamine 1-carboxyvinyltransferase activity (EC 2.5.1.7)
Where:
  UDP-GlcNAc = UDP-N-acetyl-alpha-D-glucosamine(2-)
  PEP = phosphonatoenolpyruvate
  UDP-GlcNAc-enolpyruvate = UDP-N-acetyl-3-O-(1-carboxyvinyl)-D-glucosamine
  UDP-N-acetylglucosamine 1-carboxyvinyltransferase. = any of Homologues of UDP-N-acetylglucosamine transferase subunit ALG13 (LOC_OS02G26814.1), PITA_000052375-RA
  Homologues of UDP-N-acetylglucosamine transferase subunit ALG13 (LOC_OS02G26814.1) = any of PITA_000089310-RA, PITA_000047646-RA, PITA_000062443-RA

Members (6): PITA_000013849-RA, PITA_000041561-RA, PITA_000047646-RA, PITA_000052375-RA, PITA_000062443-RA, PITA_000089310-RA